Pathway: Cationic antimicrobial peptide (CAMP) resistance - Bacteroides intestinalis
KEGG pathway bis01503
Organism: Bacteroides intestinalis (Prokaryotes > Bacteria > Bacteroidota > Bacteroides)
Genes are placed on KEGG's reference pathway by orthology. The organism may not use every step.
Class: Human Diseases > Drug resistance: antimicrobial

Cationic antimicrobial peptides (CAMPs) play an important role in host defense against microbial infection and are key components of the innate immune response. These are found among all classes of life ranging from prokaryotes to humans. In addition to the natural peptides, thousands of synthetic variants have been produced. CAMPs weaken the integrity of the bacterial inner and outer membranes and subsequently kill bacterial cells. On the other hand, bacteria have developed a number of mechanisms against CAMPs. These resistance mechanisms include decreased affinity to CAMPs by substitution of anionic cell surface constituents with cationic molecules; biosynthesis and crosslinking of cell envelope components; external trapping mechanisms that bind or neutralize the CAMPs by direct secretion of proteins, or the release of CAMPs binding molecules from the host cell surface; membrane efflux pumps; and production of peptidases.

Interactions and regulation (reference wiring, genes placed by orthology):
  Key: -> activation, -| inhibition, => induced expression, =| repressed expression, --- binding, -+- dissociation, ..> indirect effect, -/- lost interaction, ... state change.
  DXK01_008060 [acrA] group (DXK01_008060 [acrA], DXK01_009030 [acrA], DXK01_009135 [acrA], DXK01_001610 [acrA]) --- DXK01_009025 [acrB]/DXK01_009140 [acrB]
  the complex of DXK01_008060 [acrA] group + DXK01_009025 [acrB]/DXK01_009140 [acrB] --- DXK01_002010 [tolC] group (DXK01_002010 [tolC], DXK01_018590 [tolC], DXK01_013265 [tolC], DXK01_009190 [tolC], DXK01_008000 [tolC], DXK01_009020 [tolC])
  lpxA -> KDO2-lipid A

Genes:
  DXK01_006995: N-acetylmuramoyl-L-alanine amidase [K01448; EC 3.5.1.28]
  DXK01_021630: N-acetylmuramoyl-L-alanine amidase [K01448; EC 3.5.1.28]
  DXK01_000120: N-acetylmuramoyl-L-alanine amidase [K01448; EC 3.5.1.28]
  DXK01_004590: trypsin-like serine protease [K04771; EC 3.4.21.107]
  DXK01_014490: PDZ domain-containing protein [K04771; EC 3.4.21.107]
  DXK01_008060: efflux RND transporter periplasmic adaptor subunit [K03585]
  DXK01_009030: efflux RND transporter periplasmic adaptor subunit [K03585]
  DXK01_009135: efflux RND transporter periplasmic adaptor subunit [K03585]
  DXK01_001610: efflux RND transporter periplasmic adaptor subunit [K03585]
  DXK01_009025: efflux RND transporter permease subunit [K18138]
  DXK01_009140: multidrug efflux RND transporter permease subunit [K18138]
  DXK01_002010: TolC family protein [K12340]
  DXK01_018590: TolC family protein [K12340]
  DXK01_013265: TolC family protein [K12340]
  DXK01_009190: TolC family protein [K12340]
  DXK01_008000: TolC family protein [K12340]
  DXK01_009020: TolC family protein [K12340]
  lpxA (DXK01_010065): acyl-ACP--UDP-N-acetylglucosamine O-acyltransferase [K00677; EC 2.3.1.129]
